MapMan bin: Cytoskeleton organisation > actin and tubulin folding > CCT chaperonin folding complex > subunit theta (CCT8)
Species: Solanum lycopersicum
Database: MapMan bin assignment (MapMan store resource 539)
Identifier: 20.3.1.8
Parent bin: Cytoskeleton organisation > actin and tubulin folding > CCT chaperonin folding complex

Genes assigned to this bin (1):
- LOC101262749 (T-complex protein 1 subunit theta)
